Organism: Ectothiorhodospira marina. Proteins placed by automatic annotation (unreviewed entries).

Member: UDP-N-acetylglucosamine diphosphorylase (EC 2.7.7.23); glucosamine-1-phosphate N-acetyltransferase (EC 2.3.1.157). Genes: glmU (SAMN05444515_104153, A0A1H7JD95)
  N-acetyl-alpha-D-glucosamine 1-phosphate + UTP + H(+) = UDP-N-acetyl-alpha-D-glucosamine + diphosphate [RHEA:13509]
  alpha-D-glucosamine 1-phosphate + acetyl-CoA = N-acetyl-alpha-D-glucosamine 1-phosphate + CoA + H(+) [RHEA:13725]
Member: UDP-3-O-(3-hydroxymyristoyl)glucosamine N-acyltransferase (EC 2.3.1.191). Genes: lpxD (SAMN05444515_10672, A0A1H7KRA4)
  a UDP-3-O-[(3R)-3-hydroxyacyl]-alpha-D-glucosamine + a (3R)-hydroxyacyl-[ACP] = a UDP-2-N,3-O-bis[(3R)-3-hydroxyacyl]-alpha-D-glucosamine + holo-[ACP] + H(+) [RHEA:53836]

Pathway: LPS lipid A biosynthesis (bacterial outer membrane biogenesis) in Ectothiorhodospira marina.
